Cell wall organisation > sporopollenin > exine wall formation > exine patterning factor (DEX1)
Zoysia japonica ssp. nagirizaki, MapMan bin assignment (PLAZA 5.0)

Identifier: 21.8.3.1
Parent bin: Cell wall organisation > sporopollenin > exine wall formation

Genes assigned to this bin (1):
- Zjn_sc00013.1.g09000.1.sm.mkhc
